Organism: Arabidopsis thaliana
Source: MapMan bin assignment (MapMan store resource 532)

Genes assigned to this bin (2):
- TBP1
- TBP2 (TATA binding protein 2)

MapMan bin: RNA biosynthesis > RNA polymerase III-dependent transcription > TATA-box-binding protein (TBP)
Identifier: 15.4.1
Parent bin: RNA biosynthesis > RNA polymerase III-dependent transcription
